# Selenocompound metabolism - Sphingobacterium sp. DR205
KEGG pathway spdr00450
Organism: Sphingobacterium sp. DR205 (Prokaryotes > Bacteria > Bacteroidota > Sphingobacterium)
The steps and any description are KEGG's general ones. This genome's genes are matched to them by orthology.
Class: Metabolism > Metabolism of other amino acids

Reactions
  L-Selenocysteine => L-Alanine + Hydrogen selenide. L-Selenocysteine + Reduced acceptor <=> Hydrogen selenide + L-Alanine + Acceptor (R03599, EC 4.4.1.16). Catalysed by cysteine desulfurase / selenocysteine lyase: G6053_05445.
  Selenate => Adenylyl selenate. ATP + Selenate <=> Diphosphate + Adenylyl selenate (R04929, EC 2.7.7.4). Catalysed by sulfate adenylyltransferase subunit 1: G6053_13870; sulfate adenylyltransferase subunit 2: cysD (G6053_13865).
  L-Selenocystathionine => Selenohomocysteine. L-Selenocystathionine + H2O <=> Selenohomocysteine + Ammonia + Pyruvate (R04941, EC 4.4.1.13). Catalysed by cysteine-S-conjugate beta-lyase: G6053_19665.
  Selenohomocysteine => L-Selenomethionine. Selenohomocysteine + 5-Methyltetrahydropteroyltri-L-glutamate <=> L-Selenomethionine + Tetrahydropteroyltri-L-glutamate (R09365, EC 2.1.1.14). Catalysed by 5-methyltetrahydropteroyltriglutamate--homocysteine methyltransferase: metE (G6053_02600).
  L-Selenomethionine => Methaneselenol. L-Selenomethionine + H2O <=> Methaneselenol + Ammonia + 2-Oxobutanoate (R04770, EC 4.4.1.11). Catalysed by methionine-gamma-lyase: G6053_05085.
  L-Selenomethionine => Selenomethionyl-tRNA(Met). ATP + L-Selenomethionine + tRNA(Met) <=> AMP + Diphosphate + Selenomethionyl-tRNA(Met) (R04773, EC 6.1.1.10). Catalysed by methionyl-tRNA synthetase: metG (G6053_00820).
  Selenite => Hydrogen selenide. Hydrogen selenide + 3 NADP+ + 3 H2O <=> Selenite + 3 NADPH + 5 H+ (R03596, EC 1.8.1.9). Catalysed by thioredoxin reductase (NADPH): G6053_05755, trxB (G6053_16280).
  Methylselenic acid => Methaneselenol. 2 NADPH + 2 H+ + Methylselenic acid <=> 2 NADP+ + 2 H2O + Methaneselenol (R09372, EC 1.8.1.9). Catalysed by thioredoxin reductase (NADPH): G6053_05755, trxB.
